One subsystem of AGORA2 Dietzia cinnamea P4, a genome-scale metabolic model of Dietzia cinnamea P4, version 2.01: 3 reactions and 6 genes.

1. Superoxide Dismutase, EC 1.15.1.1
   2 proton + 2 superoxide → Hydrogen peroxide + O2  (cytosol)
   Genes: g.28335.CDS.7 or g.28335.CDS.1226

2. hydrogen peroxide reductase (thioredoxin), EC 1.11.1.7
   Hydrogen peroxide + Reduced thioredoxin → 2 Water + Oxidized thioredoxin  (cytosol)
   Genes: g.28335.CDS.1909

3. Hydrogen-Peroxide:Hydrogen-Peroxide Oxidoreductase Ec:1.11.1.6
   2 Hydrogen peroxide → 2 Water + O2  (cytosol)
   Genes: (g.28335.CDS.357 or g.28335.CDS.3030 or g.28335.CDS.1521) or (g.28335.CDS.1521 or g.28335.CDS.3030 or g.28335.CDS.357)

Genes: g.28335.CDS.7, g.28335.CDS.1226, g.28335.CDS.1909, g.28335.CDS.357, g.28335.CDS.3030, g.28335.CDS.1521

Subsystem: ROS detoxification